A KEGG organism pathway
Organism: Prevotella dentalis (Prokaryotes > Bacteria > Bacteroidota > Prevotella)
The steps and any description are KEGG's general ones. This genome's genes are matched to them by orthology.

## Reaction sequence 1
1) Phosphatidate => CDP-diacylglycerol. CTP + Phosphatidate <=> Diphosphate + CDP-diacylglycerol (R01799, EC 2.7.7.41). Catalysed by phosphatidate cytidylyltransferase: Prede_0892.
2) CDP-diacylglycerol => Phosphatidylserine. CDP-diacylglycerol + L-Serine <=> CMP + Phosphatidylserine (R01800, EC 2.7.8.8). Catalysed by CDP-diacylglycerol---serine O-phosphatidyltransferase: Prede_0382.
3) Phosphatidylserine => Phosphatidylethanolamine. Phosphatidylserine <=> Phosphatidylethanolamine + CO2 (R02055, EC 4.1.1.65). Catalysed by phosphatidylserine decarboxylase: Prede_0383.

## Further reactions
- sn-Glycerol 3-phosphate <=> Glycerone phosphate. sn-Glycerol 3-phosphate + NAD+ <=> Glycerone phosphate + NADH + H+ (R00842, EC 1.1.1.94). Catalysed by glycerol-3-phosphate dehydrogenase (NAD(P)+): Prede_1512.
- 1-Acyl-sn-glycerol 3-phosphate => Phosphatidate. Phosphatidate + CoA <=> 1-Acyl-sn-glycerol 3-phosphate + Acyl-CoA (R02241, EC 2.3.1.51). Catalysed by 1-acyl-sn-glycerol-3-phosphate acyltransferase: Prede_0495.
- sn-Glycerol 3-phosphate <=> Glycerone phosphate. sn-Glycerol 3-phosphate + NADP+ <=> Glycerone phosphate + NADPH + H+ (R00844, EC 1.1.1.94). Catalysed by glycerol-3-phosphate dehydrogenase (NAD(P)+): Prede_1512.
- Phosphatidylglycerophosphate => Phosphatidylglycerol. Phosphatidylglycerophosphate + H2O <=> Phosphatidylglycerol + Orthophosphate (R02029, EC 3.1.3.27). Catalysed by phosphatidylglycerophosphatase C: Prede_1182.
- Phosphatidylglycerol => Cardiolipin. 2 Phosphatidylglycerol <=> Cardiolipin + Glycerol (R07390, EC 2.7.8.-). Catalysed by cardiolipin synthase A/B: Prede_1926, Prede_0911.

This pathway is Glycerophospholipid metabolism - Prevotella dentalis.
KEGG pathway pdt00564
Class: Metabolism > Lipid metabolism

## Modules complete in this genome
- Phosphatidylethanolamine (PE) biosynthesis, PA => PS => PE (M00093)
